Tetrahydrofolylpolyglutamate biosynthesis in Rhizophagus irregularis DAOM 181602=DAOM 197198

Class: Cofactor biosynthesis. Proteins placed by automatic annotation (unreviewed entries).

Member: tetrahydrofolate synthase (EC 6.3.2.17). Genes: GLOIN_2v1722736 (A0A2P4P1U2)
  (6S)-5,6,7,8-tetrahydrofolyl-(gamma-L-Glu)(n) + L-glutamate + ATP = (6S)-5,6,7,8-tetrahydrofolyl-(gamma-L-Glu)(n+1) + ADP + phosphate + H(+) [RHEA:10580]
Other members. Genes: GLOIN_2v1506914 (A0A2P4QVH5)
